One subsystem of EMBL GEMs Marinobacter adhaerens HP15, a genome-scale metabolic model of Marinobacter adhaerens HP15: 20 reactions and 21 genes.
The model file names no subsystems; reactions are grouped by the subsystem or pathway that their identifiers have in BiGG, VMH, KEGG or MetaCyc, so a group may be only a fragment of its pathway.

1. Adenylosuccinate synthase, EC 6.3.4.4
   L-Aspartate + GTP + IMP → N6-(1,2-Dicarboxyethyl)-AMP + GDP + 2 H+ + Phosphate  (cytosol)
   Genes: KQ249_RS16605

2. Adenylsuccinate lyase, EC 4.3.2.2
   N6-(1,2-Dicarboxyethyl)-AMP ⇌ AMP + Fumarate  (cytosol)
   Genes: purB

3. Adenylosuccinate lyase, EC 4.3.2.2
   (S)-2-[5-Amino-1-(5-phospho-D-ribosyl)imidazole-4-carboxamido]succinate ⇌ 5-Amino-1-(5-Phospho-D-ribosyl)imidazole-4-carboxamide + Fumarate  (cytosol)
   Genes: purB

4. Phosphoribosylaminoimidazolecarboxamide formyltransferase, EC 2.1.2.3
   10-Formyltetrahydrofolate + 5-Amino-1-(5-Phospho-D-ribosyl)imidazole-4-carboxamide ⇌ 5-Formamido-1-(5-phospho-D-ribosyl)imidazole-4-carboxamide + 5,6,7,8-Tetrahydrofolate  (cytosol)
   Genes: purH

5. IMP cyclohydrolase, EC 3.5.4.10
   H2O + IMP ⇌ 5-Formamido-1-(5-phospho-D-ribosyl)imidazole-4-carboxamide  (cytosol)
   Genes: purH

6. Phosphoribosylglycinamide formyltransferase, EC 2.1.2.2
   10-Formyltetrahydrofolate + N1-(5-Phospho-D-ribosyl)glycinamide ⇌ N2-Formyl-N1-(5-phospho-D-ribosyl)glycinamide + H+ + 5,6,7,8-Tetrahydrofolate  (cytosol)
   Genes: purN

7. Phosphoribosylformylglycinamidine synthase, EC 6.3.5.3
   ATP + N2-Formyl-N1-(5-phospho-D-ribosyl)glycinamide + L-Glutamine + H2O → ADP + 2-(Formamido)-N1-(5-phospho-D-ribosyl)acetamidine + L-Glutamate + H+ + Phosphate  (cytosol)
   Genes: purL

8. Phosphoribosylaminoimidazole synthase, EC 6.3.3.1
   ATP + 2-(Formamido)-N1-(5-phospho-D-ribosyl)acetamidine → ADP + 5-amino-1-(5-phospho-D-ribosyl)imidazole + 2 H+ + Phosphate  (cytosol)
   Genes: purM

9. Aspartate carbamoyltransferase, EC 2.1.3.2
   L-Aspartate + Carbamoyl phosphate → N-Carbamoyl-L-aspartate + H+ + Phosphate  (cytosol)
   Genes: KQ249_RS00855

10. Dihydroorotase, EC 3.5.2.3
   (S)-Dihydroorotate + H2O ⇌ N-Carbamoyl-L-aspartate + H+  (cytosol)
   Genes: pyrC or KQ249_RS00850

11. CTP synthase (glutamine), EC 6.3.4.2
   ATP + L-Glutamine + H2O + UTP → ADP + CTP + L-Glutamate + 2 H+ + Phosphate  (cytosol)
   Genes: KQ249_RS10500

12. Dihydoorotic acid dehydrogenase  irreversible, EC 1.3.99.11
   (S)-Dihydroorotate + O2 → Hydrogen peroxide + Orotate  (cytosol)
   Genes: KQ249_RS11040

13. Orotate phosphoribosyltransferase, EC 2.4.2.10
   Orotidine 5'-phosphate + Diphosphate ⇌ Orotate + 5-Phospho-alpha-D-ribose 1-diphosphate  (cytosol)
   Genes: pyrE

14. Glutamine phosphoribosyldiphosphate amidotransferase, EC 2.4.2.14
   L-Glutamine + H2O + 5-Phospho-alpha-D-ribose 1-diphosphate → L-Glutamate + Diphosphate + 5-Phospho-beta-D-ribosylamine  (cytosol)
   Genes: purF

15. Phosphoribosylglycinamide synthase, EC 6.3.4.13
   ATP + Glycine + 5-Phospho-beta-D-ribosylamine ⇌ ADP + N1-(5-Phospho-D-ribosyl)glycinamide + H+ + Phosphate  (cytosol)
   Genes: purD

16. GAR transformylase-T, EC 2.1.2.-
   ATP + Formate + N1-(5-Phospho-D-ribosyl)glycinamide → ADP + N2-Formyl-N1-(5-phospho-D-ribosyl)glycinamide + H+ + Phosphate  (cytosol)
   Genes: purT

17. IMP dehydrogenase, EC 1.1.1.205
   H2O + IMP + NAD+ → H+ + NADH + Xanthosine 5'-phosphate  (cytosol)
   Genes: guaB or KQ249_RS03005

18. GMP synthase, EC 6.3.5.2
   ATP + L-Glutamine + H2O + Xanthosine 5'-phosphate → AMP + L-Glutamate + GMP + 2 H+ + Diphosphate  (cytosol)
   Genes: guaA or KQ249_RS08630

19. Orotidine-5'-phosphate decarboxylase, EC 4.1.1.23
   H+ + Orotidine 5'-phosphate → CO2 + UMP  (cytosol)
   Genes: pyrF

20. Phosphoribosylaminoimidazolesuccinocarboxamide synthase, EC 6.3.2.6
   5-amino-1-(5-phospho-D-ribosyl)imidazole-4-carboxylate + L-Aspartate + ATP → (S)-2-[5-Amino-1-(5-phospho-D-ribosyl)imidazole-4-carboxamido]succinate + ADP + H+ + Phosphate  (cytosol)
   Genes: purC

Subsystem: Purine and Pyrimidine Biosynthesis